# Riboflavin metabolism - Anopheles funestus (African malaria mosquito)
KEGG pathway afun00740
Organism: Anopheles funestus (African malaria mosquito) (Eukaryotes > Animals > Insects > Diptera)
Derived from the reference map by orthology, which does not show that the pathway is active here.
Class: Metabolism > Metabolism of cofactors and vitamins

Reactions:
* FMN => FAD. ATP + FMN <=> Diphosphate + FAD (R00161, EC 2.7.7.2). Catalysed by FAD synthetase: 125774726.
* FMN => Riboflavin. FMN + H2O <=> Riboflavin + Orthophosphate (R00548, EC 3.1.3.2). Catalysed by low molecular weight phosphotyrosine protein phosphatase: 125760729, 125765172; lysosomal acid phosphatase: 125764138, Acph-1 (125765069).
* Riboflavin => Reduced riboflavin. Reduced riboflavin + NADP+ <=> Riboflavin + NADPH + H+ (R05707, EC 1.5.1.30). Catalysed by biliverdin reductase / flavin reductase: 125760443.
* FAD => FADH2. FAD + NADPH + H+ <=> FADH2 + NADP+ (R09520, EC 1.5.1.30). Catalysed by biliverdin reductase / flavin reductase: 125760443.
